One subsystem of EMBL GEMs Labrenzia alba CECT 5095, a genome-scale metabolic model of Labrenzia alba CECT 5095: 4 reactions and 10 genes.
The model file names no subsystems; reactions are grouped by the subsystem or pathway that their identifiers have in BiGG, VMH, KEGG or MetaCyc, so a group may be only a fragment of its pathway.

1. Glutamine synthetase, EC 6.3.1.2
   ATP + L-Glutamate + Ammonium -> ADP + L-Glutamine + H+ + Phosphate  (cytosol)
   Genes: WP_055117992.1 or ACO6TI_RS11775 [WP_055120368_1] or glnA [WP_055121213_1]

2. Glutaminase, EC 6.3.5.5
   L-Glutamine + H2O -> L-Glutamate + Ammonium  (cytosol)
   Genes: WP_055119204.1

3. Glutamate dehydrogenase  NAD, EC 1.4.1.4
   L-Glutamate + H2O + NAD+ -> 2-Oxoglutarate + H+ + NADH + Ammonium  (cytosol)
   Genes: WP_055115178.1

4. Glutamate synthase (NADPH), EC 1.4.1.13
   2-Oxoglutarate + L-Glutamine + H+ + NADPH -> 2 L-Glutamate + NADP+  (cytosol)
   Genes: (WP_055111364.1 and WP_055117112.1) or (WP_055113997.1 and WP_055114340.1) or (WP_055117112.1 and WP_055391513.1)

Subsystem: Glutamate metabolism